MapMan bin: RNA biosynthesis > organelle machinery > RNA polymerase activities > plastid-encoded RNA polymerase (PEP) complex > essential co-factor components > component PAP3/TAC10
Species: Setaria viridis
Database: MapMan bin assignment (PLAZA 5.0)
Identifier: 15.6.1.2.2.3
Parent bin: RNA biosynthesis > organelle machinery > RNA polymerase activities > plastid-encoded RNA polymerase (PEP) complex > essential co-factor components

Genes assigned to this bin (1):
- LOC117857332 (protein PLASTID TRANSCRIPTIONALLY ACTIVE 10)
